L-valine degradation in Brucella grignonensis

Class: Amino-acid degradation. Proteins placed by automatic annotation (unreviewed entries).

Member: 3-hydroxyisobutyrate dehydrogenase (EC 1.1.1.31). Genes: CEV33_3540 (A0A256EZ87), CEV33_0368 (A0A256FFC2)
  3-hydroxy-2-methylpropanoate + NAD(+) = 2-methyl-3-oxopropanoate + NADH + H(+) [RHEA:17681]
